Selenocysteinyl-tRNA(Sec) biosynthesis in Ensifer oleiphilus

Class: Aminoacyl-tRNA biosynthesis. Proteins placed by automatic annotation (unreviewed entries).

Sub-pathway: L-seryl-tRNA(Sec) from L-serine and tRNA(Sec)
Step 1 of 1: serine--tRNA ligase (EC 6.1.1.11). Genes: serS (HT585_20470, A0A7Y6Q914)
  tRNA(Ser) + L-serine + ATP = L-seryl-tRNA(Ser) + AMP + diphosphate + H(+) [RHEA:12292]
  tRNA(Sec) + L-serine + ATP = L-seryl-tRNA(Sec) + AMP + diphosphate + H(+) [RHEA:42580]
